KBase model GCF_000023745.1: D-Glutamine and D-glutamate metabolism
Organism: Methylovorus glucosotrophus SIP3-4
3 reactions and 3 genes.
The model file names no subsystems; reactions are grouped by the subsystem or pathway that their identifiers have in BiGG, VMH, KEGG or MetaCyc, so a group may be only a fragment of its pathway.

1. UDP-N-acetylmuramate:L-alanine ligase (ADP-forming) (rxn02286_c0), EC 6.3.2.8
   ATP + L-Alanine + UDP-MurNAc → ADP + Phosphate + H+ + UDP-N-acetylmuramoyl-L-alanine  (cytosol)
   Genes: MSIP34_RS02350

2. UDP-N-acetylmuramoyl-L-alanine:D-glutamate ligase(ADP-forming) (rxn02008_c0), EC 6.3.2.9
   ATP + D-Glutamate + UDP-N-acetylmuramoyl-L-alanine → ADP + Phosphate + H+ + UDP-N-acetylmuramoyl-L-alanyl-D-glutamate  (cytosol)
   Genes: MSIP34_RS02335

3. glutamate racemase (rxn00193_c0), EC 5.1.1.3
   L-Glutamate ⇌ D-Glutamate  (cytosol)
   Genes: MSIP34_RS10785